# RNA biosynthesis > DNA-dependent RNA polymerase (Pol) complexes > Pol I-V shared regulatory components > subunit 7

Organism: Petunia axillaris
Source: MapMan bin assignment (PLAZA 5.0)

Genes assigned to this bin (4):
Peaxi162Scf00065g00144 Peaxi162Scf00065g00145 Peaxi162Scf00481g00055 Peaxi162Scf00813g00005

Identifier: 15.1.6.5
Parent bin: RNA biosynthesis > DNA-dependent RNA polymerase (Pol) complexes > Pol I-V shared regulatory components
